Organism: Devosia riboflavina. Proteins placed by automatic annotation (unreviewed entries).

Sub-pathway: L-seryl-tRNA(Sec) from L-serine and tRNA(Sec)
Step 1 of 1: serine--tRNA ligase (EC 6.1.1.11). Genes: serS (JP75_12455, A0A087M1P8)
  tRNA(Sec) + L-serine + ATP = L-seryl-tRNA(Sec) + AMP + diphosphate + H(+) [RHEA:42580]
  tRNA(Ser) + L-serine + ATP = L-seryl-tRNA(Ser) + AMP + diphosphate + H(+) [RHEA:12292]

Pathway: selenocysteinyl-tRNA(Sec) biosynthesis (aminoacyl-trna biosynthesis) in Devosia riboflavina.
